One subsystem of AGORA2 Campylobacter concisus UNSWCD, a genome-scale metabolic model of Campylobacter concisus UNSWCD, version 2.01: 3 reactions and 5 genes.

1. ATP:(R)-Glycerate 3-Phosphotransferase Ec:2.7.1.31
   ATP + D-glycerate → 3-Phospho-D-glycerate + ADP + H+  (cytosol)
   Genes: (UNSWCD_RS03035 or WP_002940027.1) or (WP_002939633.1 or UNSWCD_RS02355)

2. Isocitrate:NADP+ Oxidoreductase (Decarboxylating) Ec:1.1.1.42
   Isocitrate + NADP+ ⇌ oxalatosuccinate(3-) + H+ + NADPH  (cytosol)
   Genes: UNSWCD_RS05005

3. Oxalosuccinate:NADP+ Oxidoreductase (Decarboxylating) Ec:1.1.1.42
   oxalatosuccinate(3-) + H+ → 2-Oxoglutarate + CO2  (cytosol)
   Genes: UNSWCD_RS05005

Genes: UNSWCD_RS05005, UNSWCD_RS03035, WP_002940027.1, WP_002939633.1, UNSWCD_RS02355

Subsystem: Unassigned